Organism: Aeromonas molluscorum 848. Proteins placed by automatic annotation (unreviewed entries).

Sub-pathway: pyridoxal 5'-phosphate from pyridoxal
Step 1 of 1: pyridoxal kinase (EC 2.7.1.35). Genes: pdxY (G113_15733, R1GR46)
  pyridoxal + ATP = pyridoxal 5'-phosphate + ADP + H(+) [RHEA:10224]

Sub-pathway: pyridoxal 5'-phosphate from pyridoxine 5'-phosphate
Step 1 of 1: pyridoxal 5'-phosphate synthase (EC 1.4.3.5). Genes: pdxH (G113_14190, R1H7M7)
  pyridoxine 5'-phosphate + O2 = pyridoxal 5'-phosphate + H2O2 [RHEA:15149]
  pyridoxamine 5'-phosphate + O2 + H2O = pyridoxal 5'-phosphate + H2O2 + NH4(+) [RHEA:15817]

Pathway: pyridoxal 5'-phosphate salvage (cofactor metabolism) in Aeromonas molluscorum 848.
